EMBL GEMs Pelistega indica HM 7: Folate Metabolism
Organism: Pelistega indica HM 7
9 reactions and 11 genes.
The model file names no subsystems; reactions are grouped by the subsystem or pathway that their identifiers have in BiGG, VMH, KEGG or MetaCyc, so a group may be only a fragment of its pathway.

reaction | equation | compartment | EC | gene rule | PMID
Dihydrofolate reductase | 7,8-Dihydrofolate + NADP+ <-> NADPH + Folate | cytosol | - | WP_023950429.1 | -
Glycolaldehyde dehydrogenase | Glycolaldehyde + H2O + NAD+ -> Glycolate + 2 H+ + NADH | cytosol | 1.2.1.21 | WP_023950359.1 or WP_023950567.1 | -
Aminomethyltransferase | 5-Formyltetrahydrofolate + H+ -> H2O + 5,10-Methenyltetrahydrofolate | cytosol | 2.1.2.10 | WP_023952256.1 | -
Methenyltetrahydrofolate cyclohydrolase | H2O + 5,10-Methenyltetrahydrofolate <-> 10-Formyltetrahydrofolate + H+ | cytosol | 3.5.4.9 | WP_023950067.1 | -
Formyltetrahydrofolate deformylase | 10-Formyltetrahydrofolate + H2O -> Formate + H+ + 5,6,7,8-Tetrahydrofolate | cytosol | 3.5.1.10 | WP_023953435.1 | -
Glycine Cleavage System | Glycine + NAD+ + 5,6,7,8-Tetrahydrofolate -> CO2 + 5,10-Methylenetetrahydrofolate + NADH + Ammonium | cytosol | 2.1.2.10 | WP_023950063.1 and WP_023950188.1 and WP_023950189.1 and WP_031274326.1 | -
Methylenetetrahydrofolate dehydrogenase (NADP) | 5,10-Methylenetetrahydrofolate + NADP+ <-> 5,10-Methenyltetrahydrofolate + NADPH | cytosol | 1.5.1.5 | WP_023950067.1 | -
Tetrahydrofolate aminomethyltransferase | H2O + 5,10-Methenyltetrahydrofolate -> 5-Formyltetrahydrofolate + H+ | cytosol | 2.1.2.10 | WP_023953347.1 | -
5 formethyltetrahydrofolate cyclo ligase | 5-Formyltetrahydrofolate + ATP -> ADP + 5,10-Methenyltetrahydrofolate + Phosphate | cytosol | 6.3.3.2 | WP_023952256.1 | -